Organism: Citrus clementina
Source: MapMan bin assignment (PLAZA 5.0)

Genes assigned to this bin (1):
- LOC18033339 (DNA-directed RNA polymerase V subunit 1)

MapMan bin: RNA biosynthesis > DNA-dependent RNA polymerase (Pol) complexes > Pol V catalytic components > subunit 1
Identifier: 15.1.5.1
Parent bin: RNA biosynthesis > DNA-dependent RNA polymerase (Pol) complexes > Pol V catalytic components
